Cadherin signaling - Mandrillus leucophaeus (drill)
KEGG pathway mleu04519
Organism: Mandrillus leucophaeus (drill) (Eukaryotes > Animals > Mammals > Primates)
Projected from a reference pathway through KEGG orthologs, so not all of it need apply to this organism.

Interactions and regulation (reference wiring, genes placed by orthology)
Key: -> activation, -| inhibition, => induced expression, =| repressed expression, --- binding, -+- dissociation, ..> indirect effect, -/- lost interaction, ... state change.
the complex of WASF1 + ABI2 + NCKAP1L/NCKAP1 + CYFIP2/CYFIP1 -> ARPC5L group (ARPC5L, ARPC5, ARPC4, ARPC3, ARPC1B, ACTR3, ACTR3B, ACTR2, ARPC2, 105546331 [ARPC3])
ARPC5L group -> ACTG1/ACTB
WNT16 group (WNT16, WNT4, WNT1, WNT2, WNT2B, WNT3A, WNT3, WNT5B, WNT5A, WNT6, WNT7A, WNT7B, WNT8A, WNT8B, WNT10A, WNT10B, WNT11, WNT9A, WNT9B) -> the complex of LRP5/LRP6 + FZD10 group (FZD10, FZD2, FZD5, FZD3, FZD7, FZD1, FZD4, FZD6)
the complex of LRP5/LRP6 + FZD10 group -> DVL3/DVL2/DVL1
DVL3/DVL2/DVL1 -| the complex of GSK3B + AXIN1/AXIN2 + APC/APC2
CDH2 group (CDH2, CDH3, CDH4, CDH5, CDH7, CDH10, CDH11, CDH12, CDH13, CDH15, CDH16, CDH17, CDH18, CDH20, CDH19, CDH26, CDH22, 105552371 [CDH1]) -+- CTNND1/CTNND2; CTNNB1
CTNND1/CTNND2 -> VAV1/VAV3/VAV2
CTNND1/CTNND2 -| RHOA
VAV1/VAV3/VAV2 -> CDC42; RAC1 group (RAC1, RAC2, RAC3, 105546567 [RAC1])
RHOA -> ROCK1/ROCK2
ROCK1/ROCK2 -> CHUK/IKBKB/IKBKG (indirect effect)
CHUK/IKBKB/IKBKG phosphorylates NFKBIA
NFKBIA -+- the complex of NFKB1 + RELA
CTNNB1 -> CTNNB1 (indirect effect)
CTNNB1 -+- CTNNA2/CTNNA1
CTNNB1 -> the complex of LEF1 group (LEF1, TCF7, TCF7L2, TCF7L1) + EP300/CREBBP
CTNNA2/CTNNA1 -| CHUK/IKBKB/IKBKG
GSK3B -| CTNNB1 (phosphorylation)
the complex of PCDHAC1 group (PCDHAC1, PCDHA11, 105528362 [PCDHA], 105528363 [PCDHA], 105528365 [PCDHA], 105528387 [PCDHA], 105528389 [PCDHA], 105528390 [PCDHA], 105528391 [PCDHA], 105528392 [PCDHA], 105528393 [PCDHA], 105528395 [PCDHA]) + PCDHB1 group (PCDHB1, PCDHB2, PCDHB3, PCDHB4, PCDHB8, PCDHB11, PCDHB14, PCDHB15, PCDHB5, 105528372 [PCDHB], 105528374 [PCDHB], 105528397 [PCDHB]) + PCDHGB1 group (PCDHGB1, PCDHGB2, PCDHGB3, PCDHGB4, PCDHGB5, 105534900 [PCDHGC], 105528385 [PCDHGB], 105540317 [PCDHGB]) -| PTK2B; PTK2
PTK2B -| RAC1 group
PTK2B -| GSK3B (phosphorylation)
RAC1 group -> WASF1
105534900 [PCDHGC] -> AXIN1/AXIN2 (indirect effect)
AXIN1/AXIN2 -> the complex of GSK3B + APC/APC2 + CSNK1A1/CSNK1A1L
PCDHGB1 group -| CTNNB1
PPP1R1B -| PPP1CB/PPP1CA/PPP1CC
CDH2 group --- CTNNB1; JUP; CTNND1/CTNND2
CDH2 group -> EGFR/ERBB2; 105548990 [FGFR1]; MET; FLT4/KDR; IGF1R; PDGFRA/PDGFRB
CTNND1/CTNND2 -> ARHGAP35
ARHGAP35 -| RHOA
JUP --- CTNNA2/CTNNA1
CTNNA2/CTNNA1 --- LIMD1/AJUBA; ACTG1/ACTB; FMN1 group (FMN1, AFDN, LIMA1, TJP1, VCL, ACTN4, ACTN1)
CTNNA2/CTNNA1 -> the complex of WWC1 + NF2
LIMD1/AJUBA -> the complex of TEAD4 group (TEAD4, TEAD1, TEAD2, TEAD3) + WWTR1 (indirect effect)
LIMD1/AJUBA -| the complex of LATS1/LATS2 + MOB1A/MOB1B
the complex of LATS1/LATS2 + MOB1A/MOB1B -| the complex of TEAD4 group + WWTR1 (phosphorylation)
FMN1 group --- ACTG1/ACTB
CTNNB1 --- CTNNA2/CTNNA1
WWC1 -> the complex of LATS1/LATS2 + MOB1A/MOB1B
NF2 -> the complex of SAV1 + STK3
the complex of SAV1 + STK3 -> LATS1/LATS2 (phosphorylation)
PCDH1 group (PCDH1, PCDH9, PCDH7, PCDH11X, PCDH20) -| PPP1CB/PPP1CA/PPP1CC; CTNNB1
PCDH8 group (PCDH8, PCDH12, PCDH18, PCDH19, PCDH10, 105531794 [PCDH12_17_18]) -> the complex of GSK3B + APC/APC2 + CSNK1A1/CSNK1A1L (indirect effect)
PCDH8 group -> TAOK3/TAOK2/TAOK1
PCDH8 group --- CDH2/CDH11
TAOK3/TAOK2/TAOK1 -> MAP2K3 (phosphorylation)
MAP2K3 -> MAPK11 group (MAPK11, MAPK12, MAPK14, MAPK13) (phosphorylation)
MAPK11 group -> the complex of CDH2 + PCDH8 group + TAOK3/TAOK2/TAOK1
EGFR/ERBB2 -> RRAS2 group (RRAS2, MRAS, HRAS, KRAS, NRAS, RRAS) (indirect effect)
RRAS2 group -> RAF1
RAF1 -> MAP2K1/MAP2K2 (phosphorylation)
MAP2K1/MAP2K2 -> MAPK3/MAPK1 (phosphorylation)
PCDH8 group --- CDH2; the complex of WASF1 + ABI2 + NCKAP1L/NCKAP1 + CYFIP2/CYFIP1
the complex of WASF1 + ABI2 + NCKAP1L/NCKAP1 + CYFIP2/CYFIP1 -> ARPC5L group
ACTG1/ACTB -> CDH2; GABRR2 group (GABRR2, GABRR1, GABRR3, GABRA1, GABRA6, GABRA3, GABRA2, GABRA4, GABRA5, GABRB2, GABRB1, GABRB3, GABRD, GABRE, GABRG2, GABRG1, GABRG3, GABRP, GABRQ) (indirect effect)
PCDH8 group --- GABRR2 group
DSG1 --- ERBIN
ERBIN -| SHOC2
SHOC2 -> RRAS2 group
DSG3 --- PKP1
PKP1 -| the complex of YWHAQ group (YWHAQ, YWHAZ, YWHAB, YWHAE, YWHAG, YWHAH, 105553393 [YWHAB_Q_Z]) + WWTR1
PKP2 -> WWTR1 (indirect effect)
PCDH15 --- the complex of LHFPL1 group (LHFPL1, LHFPL5, LHFPL6, LHFPL2, LHFPL4) + TMIE + TMC1 group (TMC1, TMC2, TMC5, TMC7, TMC3, TMC8, TMC6, 105537083 [TMC], 105539659 [TMC]) + CIB2
USH1C/USH1G --- MYO1F group (MYO1F, MYO1B, MYO1E, MYO1G, MYO1A, MYO1D, MYO1C, MYO7A, 105534648 [MYO1])
WNT16 group -> the complex of LRP5/LRP6 + FZD10 group
the complex of LRP5/LRP6 + FZD10 group -> CTNNB1 (indirect effect)
CTNNB1 -> the complex of LEF1 group + EP300/CREBBP
the complex of DSG4 group (DSG4, DSG1, DSG2, DSG3) + DSC1/DSC2/DSC3 --- the complex of PKP3/PKP1/PKP2 + DSP + JUP
the complex of DSG4 group + DSC1/DSC2/DSC3 -> GJA1; SCN3B group (SCN3B, SCN1B, SCN2B, SCN4B, SCN5A) (indirect effect)
the complex of PKP3/PKP1/PKP2 + DSP + JUP --- KRT18 group (KRT18, KRT20, KRT23, KRT39, KRT40, KRT33B, KRT34, KRT31, KRT37, KRT38, KRT32, KRT35, KRT36, KRT13, KRT15, KRT19, KRT9, KRT10, KRT28, KRT27, KRT25, KRT12, KRT26, KRT79, KRT78, KRT4, KRT3, KRT76, KRT75, KRT6A, KRT5, KRT71, KRT74, KRT72, KRT73, KRT2, KRT1, KRT82, KRT84, KRT85, KRT80, KRT7, DES, VIM, 105531913 [KRT1], 105537251 [KRT1], 105550866 [KRT1], 105553005 [KRT1], 105553010 [KRT1], 105553022 [KRT1], 105553024 [KRT1], 105553029 [KRT1], 105528309 [KRT2], 105528319 [KRT2], 105528330 [KRT2], 105528345 [KRT2], 105536269 [KRT2], 105555176 [KRT2], 105555360 [KRT2])
JUP -| CTNNB1
DCHS1/105532349 [DCHS1_2] --- FAT4
FAT4 --- AMOTL2/AMOTL1; the complex of MPDZ + PALS1; ATN1/RERE
CELSR3/CELSR2/CELSR1 --- the complex of CELSR3/CELSR2/CELSR1 + VANGL2/VANGL1
FAT1/FAT2/FAT3 --- ATN1/RERE; ABI2 group (ABI2, NCKAP1L, NCKAP1, CYFIP2, CYFIP1, WASF1); EVL/ENAH/VASP
VANGL2/VANGL1 -> PRICKLE2 group (PRICKLE2, PRICKLE4, PRICKLE3, PRICKLE1)
WNT5B/WNT5A/WNT11 -> the complex of CELSR3/CELSR2/CELSR1 + FZD10 group
the complex of CELSR3/CELSR2/CELSR1 + FZD10 group -> the complex of DVL3/DVL2/DVL1 + ANKRD6
the complex of DVL3/DVL2/DVL1 + ANKRD6 -> DAAM2/DAAM1
the complex of DVL3/DVL2/DVL1 + ANKRD6 -> RAC1 group (indirect effect)
DAAM2/DAAM1 -+- RHOA
RHOA -> MAPK9/MAPK8/MAPK10 (indirect effect)
RAC1 group -> MAPK9/MAPK8/MAPK10 (indirect effect)

Genes
WNT2 (105540833): protein Wnt-2 [K00182]
WNT2B (105554323): protein Wnt-2b isoform X1 [K00182]
WNT3A (105528825): protein Wnt-3a [K00312]
WNT3 (105555138): proto-oncogene Wnt-3 [K00312]
WNT4 (105546827): protein Wnt-4 [K00408]
WNT5B (105529879): protein Wnt-5b isoform X1 [K00444]
WNT5A (105552688): protein Wnt-5a isoform X1 [K00444]
WNT6 (105528048): protein Wnt-6 [K00445]
WNT7A (105542188): protein Wnt-7a [K00572]
WNT7B (105542469): protein Wnt-7b [K00572]
WNT8A (105531286): protein Wnt-8a [K00714]
WNT8B (105537750): protein Wnt-8b [K00714]
WNT9A (105528826): protein Wnt-9a [K01064]
WNT9B (105555135): protein Wnt-9b [K01064]
WNT10A (105528049): protein Wnt-10a [K01357]
WNT10B (105544910): protein Wnt-10b [K01357]
WNT11 (105546318): protein Wnt-11 [K01384]
WNT16 (105550897): protein Wnt-16 isoform X1 [K01558]
APC (105529034): adenomatous polyposis coli protein [K02085]
APC2 (105551991): adenomatous polyposis coli protein 2 [K02085]
CTNNB1 (105542652): catenin beta-1 isoform X1 [K02105]
AXIN1 (105529686): axin-1 [K02157]
FZD2 (105543809): frizzled-2 [K02235]
FZD3 (105542358): frizzled-3 [K02329]
DVL3 (105541030): segment polarity protein dishevelled homolog DVL-3 [K02353]
DVL2 (105549903): segment polarity protein dishevelled homolog DVL-2 isoform X1 [K02353]
DVL1 (105555178): LOW QUALITY PROTEIN: segment polarity protein dishevelled homolog DVL-1 [K02353]
FZD4 (105543131): frizzled-4 [K02354]
FZD5 (105549403): frizzled-5 [K02375]
FZD6 (105542117): frizzled-6 isoform X1 [K02376]
FZD7 (105535410): frizzled-7 [K02432]
FZD1 (105550966): LOW QUALITY PROTEIN: frizzled-1 [K02432]
NFKB1 (105548314): nuclear factor NF-kappa-B p105 subunit isoform X1 [K02580]
TCF7 (105531321): transcription factor 7 isoform X1 [K02620]
HRAS (105549333): GTPase HRas isoform X1 [K02833]
FZD10 (105541081): frizzled-10 [K02842]
LRP5 (105544492): low density lipoprotein receptor-related protein 5/6 [K03068]
LRP6 (105549218): low density lipoprotein receptor-related protein 5/6 [K03068]
GSK3B (105544615): glycogen synthase kinase-3 beta isoform X1 [K03083; EC 2.7.11.26]
WNT1 (105544955): proto-oncogene Wnt-1 [K03209]
EGFR (105529594): epidermal growth factor receptor [K04361; EC 2.7.10.1]
105548990: fibroblast growth factor receptor 1 [K04362; EC 2.7.10.1]
PDGFRA (105529382): platelet-derived growth factor receptor alpha isoform X1 [K04363; EC 2.7.10.1]
RAF1 (105542175): RAF proto-oncogene serine/threonine-protein kinase isoform X1 [K04366; EC 2.7.11.1]
MAP2K1 (105530797): dual specificity mitogen-activated protein kinase kinase 1 [K04368; EC 2.7.12.2]
MAP2K2 (105530027): dual specificity mitogen-activated protein kinase kinase 2 [K04369; EC 2.7.12.2]
MAPK3 (105541405): mitogen-activated protein kinase 3 isoform X1 [K04371; EC 2.7.11.24]
MAPK1 (105544764): mitogen-activated protein kinase 1 [K04371; EC 2.7.11.24]
AXIN2 (105548236): axin-2 [K04385]
105546567: ras-related protein Rac1-like [K04392]
RAC1 (105551438): ras-related C3 botulinum toxin substrate 1 [K04392]
CDC42 (105546828): cell division control protein 42 homolog isoform X1 [K04393]
STK3 (105553853): serine/threonine-protein kinase 3 [K04412]
TAOK3 (105527997): serine/threonine-protein kinase TAO3 [K04429; EC 2.7.11.1]
TAOK2 (105541417): serine/threonine-protein kinase TAO2 isoform X1 [K04429; EC 2.7.11.1]
TAOK1 (105547009): serine/threonine-protein kinase TAO1 [K04429; EC 2.7.11.1]
MAP2K3 (105554627): dual specificity mitogen-activated protein kinase kinase 3 isoform X1 [K04432; EC 2.7.12.2]
MAPK9 (105537274): mitogen-activated protein kinase 9 isoform X1 [K04440; EC 2.7.11.24]
MAPK8 (105547365): mitogen-activated protein kinase 8 [K04440; EC 2.7.11.24]
MAPK10 (105554734): mitogen-activated protein kinase 10 isoform X1 [K04440; EC 2.7.11.24]
MAPK11 (105543603): mitogen-activated protein kinase 11 [K04441; EC 2.7.11.24]
MAPK12 (105543619): mitogen-activated protein kinase 12 [K04441; EC 2.7.11.24]
MAPK14 (105544221): mitogen-activated protein kinase 14 isoform X1 [K04441; EC 2.7.11.24]
MAPK13 (105544400): mitogen-activated protein kinase 13 [K04441; EC 2.7.11.24]
CHUK (105537745): inhibitor of nuclear factor kappa-B kinase subunit alpha [K04467; EC 2.7.11.10]
TCF7L1 (105528862): transcription factor 7-like 1 [K04490]
TCF7L2 (105530146): transcription factor 7-like 2 isoform X1 [K04491]
LEF1 (105546575): lymphoid enhancer-binding factor 1 isoform X1 [K04492]
EP300 (105538831): histone acetyltransferase p300 isoform X1 [K04498; EC 2.3.1.48]
CREBBP (105541509): CREB-binding protein [K04498; EC 2.3.1.48]
PSEN1 (105541857): presenilin-1 isoform X1 [K04505; EC 3.4.23.-]
VANGL2 (105532267): vang-like [K04510]
VANGL1 (105554366): vang-like [K04510]
PRICKLE2 (105539889): prickle [K04511]
PRICKLE4 (105544291): prickle [K04511]
PRICKLE3 (105547700): prickle [K04511]
PRICKLE1 (105553101): prickle [K04511]
DAAM2 (105544264): disheveled-associated activator of morphogenesis 2 [K04512]
DAAM1 (105546391): disheveled-associated activator of morphogenesis 1 isoform X1 [K04512]
RHOA (105540348): transforming protein RhoA [K04513]
ROCK1 (105551188): rho-associated protein kinase 1 [K04514; EC 2.7.11.39]
PSEN2 (105536583): presenilin 2 [K04522; EC 3.4.23.-]
CELSR1 (105542494): cadherin EGF LAG seven-pass G-type receptor 1 [K04600]
CELSR2 (105530961): cadherin EGF LAG seven-pass G-type receptor 2 [K04601]
CELSR3 (105540377): cadherin EGF LAG seven-pass G-type receptor 3 [K04602]
NFKBIA (105550156): NF-kappa-B inhibitor alpha isoform X1 [K04734]
RELA (105528449): transcription factor p65 isoform X1 [K04735]
SCN5A (105553420): voltage-gated sodium channel type V alpha [K04838]
SCN1B (105541323): voltage-gated sodium channel type I beta [K04845]
SCN2B (105528212): voltage-gated sodium channel type II beta [K04846]
SCN3B (105554966): voltage-gated sodium channel type III beta [K04847]
SCN4B (105528211): voltage-gated sodium channel type IV beta [K04848]
ERBB2 (105553066): receptor tyrosine-protein kinase erbB-2 [K05083; EC 2.7.10.1]
IGF1R (105531828): insulin-like growth factor 1 receptor [K05087; EC 2.7.10.1]
PDGFRB (105543434): platelet-derived growth factor receptor beta isoform X1 [K05089; EC 2.7.10.1]
FLT4 (105537301): vascular endothelial growth factor receptor 3 [K05097; EC 2.7.10.1]
KDR (105548470): vascular endothelial growth factor receptor 2 [K05098; EC 2.7.10.1]
MET (105553697): hepatocyte growth factor receptor [K05099; EC 2.7.10.1]
RYK (105532762): tyrosine-protein kinase RYK [K05128; EC 2.7.10.1]
GABRA1 (105529502): gamma-aminobutyric acid receptor subunit alpha-1 isoform X1 [K05175]
GABRA6 (105529504): gamma-aminobutyric acid receptor subunit alpha-6 [K05175]
GABRA3 (105535172): gamma-aminobutyric acid receptor subunit alpha-3 [K05175]
GABRA2 (105536046): gamma-aminobutyric acid receptor subunit alpha-2 isoform X1 [K05175]
GABRA4 (105538263): gamma-aminobutyric acid receptor subunit alpha-4 isoform X1 [K05175]
GABRA5 (105540758): gamma-aminobutyric acid receptor subunit alpha-5 [K05175]
GABRB2 (105529505): gamma-aminobutyric acid receptor subunit beta-2 isoform X1 [K05181]
GABRB1 (105535819): gamma-aminobutyric acid receptor subunit beta-1 [K05181]
GABRB3 (105540756): gamma-aminobutyric acid receptor subunit beta-3 isoform X1 [K05181]
GABRD (105544661): gamma-aminobutyric acid receptor subunit delta [K05184]
GABRE (105533037): gamma-aminobutyric acid receptor subunit epsilon [K05185]
GABRG2 (105529500): gamma-aminobutyric acid receptor subunit gamma-2 isoform X1 [K05186]
GABRG1 (105533234): gamma-aminobutyric acid receptor subunit gamma-1 isoform X1 [K05186]
GABRG3 (105540769): gamma-aminobutyric acid receptor subunit gamma-3 [K05186]
GABRP (105530919): gamma-aminobutyric acid receptor subunit pi [K05189]
GABRR2 (105542767): gamma-aminobutyric acid receptor subunit rho-2 isoform X1 [K05190]
GABRR1 (105542768): gamma-aminobutyric acid receptor subunit rho-1 isoform X1 [K05190]
GABRR3 (105544371): gamma-aminobutyric acid receptor subunit rho-3 [K05190]
GABRQ (105535171): gamma-aminobutyric acid receptor subunit theta [K05192]
ATN1 (105541819): atrophin-1 (dentatorubral-pallidoluysian atrophy protein) [K05626]
RERE (105540771): arginine-glutamic acid dipeptide repeats protein [K05628]
105552371: cadherin-1 [K05689]
CTNND1 (105552862): catenin (cadherin-associated protein), delta 1 [K05690]
CTNNA2 (105530684): catenin alpha [K05691]
CTNNA1 (105551834): catenin alpha [K05691]
ACTG1 (105549083): actin, cytoplasmic 2 [K05692]
ACTB (105551087): actin, cytoplasmic 1 isoform X1 [K05692]
ACTN4 (105534584): alpha-actinin-4 [K05699]
ACTN1 (105554418): alpha-actinin-1 isoform X1 [K05699]
VCL (105547512): vinculin isoform X1 [K05700]
TJP1 (105550764): tight junction protein 1 [K05701]
AFDN (105553513): afadin [K05702]
PTK2 (105546847): focal adhesion kinase 1 [K05725; EC 2.7.10.2]
VAV1 (105530127): proto-oncogene vav [K05730]
VAV3 (105531076): guanine nucleotide exchange factor VAV3 isoform X1 [K05730]
VAV2 (105547822): guanine nucleotide exchange factor VAV2 [K05730]
ARHGAP35 (105531723): rho GTPase-activating protein 35 [K05732]
ENAH (105552327): enabled [K05746]
CYFIP2 (105529536): cytoplasmic FMR1 interacting protein [K05749]
CYFIP1 (105540763): cytoplasmic FMR1 interacting protein [K05749]
NCKAP1L (105548568): NCK-associated protein 1 [K05750]
NCKAP1 (105553886): NCK-associated protein 1 [K05750]
ABI2 (105548461): abl interactor 2 [K05751]
WASF1 (105532460): WAS protein family, member 1 [K05753]
ARPC5L (105545664): actin related protein 2/3 complex, subunit 5 [K05754]
ARPC5 (105550430): actin related protein 2/3 complex, subunit 5 [K05754]
ARPC4 (105552810): actin related protein 2/3 complex, subunit 4 [K05755]
105546331: actin related protein 2/3 complex, subunit 3 [K05756]
ARPC3 (105552304): actin related protein 2/3 complex, subunit 3 [K05756]
ARPC1B (105543756): actin related protein 2/3 complex, subunit 1A/1B [K05757]
ARPC2 (105528030): actin related protein 2/3 complex, subunit 2 [K05758]
PTK2B (105542344): protein-tyrosine kinase 2-beta isoform X1 [K05871; EC 2.7.10.2]
PALS1 (105549626): MAGUK p55 subfamily member 5 isoform X1 [K06091]
MPDZ (105530381): multiple PDZ domain protein [K06095]
AMOTL2 (105532757): angiomotin like [K06104]
AMOTL1 (105554446): angiomotin like [K06104]
PSENEN (105543085): presenilin enhancer 2 [K06170]
NCSTN (105532270): nicastrin [K06171]
APH1B (105531323): gamma-secretase subunit APH-1 [K06172]
APH1A (105534767): gamma-secretase subunit APH-1 [K06172]
PPP1CB (105533954): serine/threonine-protein phosphatase PP1-beta catalytic subunit [K06269; EC 3.1.3.16]
PPP1CA (105544467): serine/threonine-protein phosphatase PP1-alpha catalytic subunit [K06269; EC 3.1.3.16]
PPP1CC (105552307): serine/threonine-protein phosphatase PP1-gamma catalytic subunit [K06269; EC 3.1.3.16]
VASP (105535860): vasodilator-stimulated phosphoprotein [K06274]
CDH5 (105545123): cadherin-5 [K06533]
YWHAE (105553496): 14-3-3 protein epsilon isoform X1 [K06630]
MOB1A (105540222): MOB kinase activator 1 [K06685]
MOB1B (105552464): MOB kinase activator 1 [K06685]
ADAM10 (105541907): disintegrin and metalloproteinase domain-containing protein 10 [K06704; EC 3.4.24.81]
CDH2 (105528320): cadherin-2 [K06736]
CDH3 (105552370): cadherin 3, type 1, P-cadherin [K06796]
CDH4 (105548352): cadherin 4, type 1, R-cadherin [K06797]
CDH7 (105535147): cadherin 7, type 2 [K06799]
CDH10 (105544808): cadherin 10, type 2, T2-cadherin [K06802]
CDH11 (105545118): cadherin 11, type 2, OB-cadherin [K06803]
CDH12 (105553736): cadherin 12, type 2, N-cadherin 2 [K06804]
CDH18 (105543182): cadherin 18, type 2 [K06805]
CDH19 (105535168): cadherin 19, type 2 [K06806]
CDH20 (105527894): cadherin 20, type 2 [K06807]
CDH13 (105532358): cadherin-13 [K06808]
CDH15 (105533922): cadherin 15, M-cadherin [K06809]
CDH16 (105545099): cadherin 16, KSP-cadherin [K06810]
CDH17 (105538716): cadherin 17, LI cadherin [K06811]
CDH22 (105542327): cadherin 22 [K06812]
IKBKB (105554929): inhibitor of nuclear factor kappa-B kinase subunit beta [K07209; EC 2.7.11.10]
IKBKG (105534277): LOW QUALITY PROTEIN: NF-kappa-B essential modulator [K07210]
GJA1 (105546252): gap junction alpha-1 protein [K07372]
DSG1 (105535334): desmoglein 1 [K07596]
DSG2 (105535368): desmoglein-2 [K07597]
DSG3 (105535336): desmoglein 3 [K07598]
DSG4 (105535335): desmoglein 4 [K07599]
DSC1 (105535333): desmocollin 1 [K07600]
DSC2 (105535332): desmocollin-2 [K07601]
DSC3 (105535331): desmocollin 3 [K07602]
KRT18 (105528280): keratin, type I cytoskeletal 18 [K07604]
105531913: keratin, type I cytoskeletal 18-like [K07604]
105537251: keratin, type I cytoskeletal 18-like [K07604]
105550866: keratin, type I cytoskeletal 18 [K07604]
KRT20 (105552979): keratin, type I cytoskeletal 20 [K07604]
KRT23 (105552980): keratin, type I cytoskeletal 23 isoform X1 [K07604]
KRT39 (105552982): keratin, type I cytoskeletal 39 [K07604]
KRT40 (105552983): keratin, type I cytoskeletal 40 [K07604]
105553005: keratin, type I cuticular Ha3-I [K07604]
KRT33B (105553006): keratin, type I cuticular Ha3-II [K07604]
KRT34 (105553007): keratin, type I cuticular Ha4 [K07604]
KRT31 (105553008): keratin, type I cuticular Ha1 isoform X1 [K07604]
105553010: keratin, type I cuticular Ha7-like [K07604]
KRT37 (105553012): keratin, type I cuticular Ha7 [K07604]
KRT38 (105553013): keratin, type I cuticular Ha8 [K07604]
KRT32 (105553014): keratin, type I cuticular Ha2 [K07604]
KRT35 (105553016): keratin, type I cuticular Ha5 [K07604]
KRT36 (105553017): keratin, type I cuticular Ha6 [K07604]
KRT13 (105553018): keratin, type I cytoskeletal 13 isoform X1 [K07604]
KRT15 (105553019): keratin, type I cytoskeletal 15 [K07604]
KRT19 (105553020): keratin, type I cytoskeletal 19 [K07604]
KRT9 (105553021): keratin, type I cytoskeletal 9 [K07604]
105553022: keratin, type I cytoskeletal 16 isoform X1 [K07604]
105553024: keratin, type I cytoskeletal 17 [K07604]
KRT10 (105553025): keratin, type I cytoskeletal 10 isoform X1 [K07604]
KRT28 (105553026): keratin, type I cytoskeletal 28 [K07604]
KRT27 (105553027): keratin, type I cytoskeletal 27 isoform X1 [K07604]
KRT25 (105553028): keratin, type I cytoskeletal 25 [K07604]
105553029: keratin, type I cytoskeletal 24 [K07604]
KRT12 (105553087): keratin, type I cytoskeletal 12 [K07604]
KRT26 (105553090): keratin, type I cytoskeletal 26 [K07604]
105528309: LOW QUALITY PROTEIN: intermediate filament protein ON3-like [K07605]
105528319: LOW QUALITY PROTEIN: keratin, type II cuticular Hb5-like [K07605]
105528330: keratin, type II cuticular Hb1-like [K07605]
105528345: keratin, type II cuticular Hb1-like [K07605]
105536269: LOW QUALITY PROTEIN: keratin, type II cytoskeletal 8-like [K07605]
KRT79 (105555097): keratin, type II cytoskeletal 79 isoform X1 [K07605]
KRT78 (105555104): keratin, type II cytoskeletal 78 isoform X1 [K07605]
KRT4 (105555129): keratin, type II cytoskeletal 4 [K07605]
KRT3 (105555140): keratin, type II cytoskeletal 3 isoform X1 [K07605]
KRT76 (105555149): keratin, type II cytoskeletal 2 oral [K07605]
KRT75 (105555169): keratin, type II cytoskeletal 75 [K07605]
105555176: keratin, type II cytoskeletal 6C [K07605]
KRT6A (105555185): keratin, type II cytoskeletal 6A [K07605]
KRT5 (105555196): keratin, type II cytoskeletal 5 isoform X1 [K07605]
KRT71 (105555220): keratin, type II cytoskeletal 71 [K07605]
KRT74 (105555228): keratin, type II cytoskeletal 74 [K07605]
KRT72 (105555239): keratin, type II cytoskeletal 72 isoform X1 [K07605]
KRT73 (105555259): keratin, type II cytoskeletal 73 [K07605]
KRT2 (105555263): keratin, type II cytoskeletal 2 epidermal isoform X1 [K07605]
KRT1 (105555281): keratin, type II cytoskeletal 1 isoform X1 [K07605]
KRT82 (105555307): keratin, type II cuticular Hb2 [K07605]
KRT84 (105555317): keratin, type II cuticular Hb4 [K07605]
KRT85 (105555326): keratin, type II cuticular Hb5 isoform X1 [K07605]
KRT80 (105555338): keratin, type II cytoskeletal 80 isoform X1 [K07605]
KRT7 (105555348): keratin, type II cytoskeletal 7 [K07605]
105555360: keratin, type II cuticular Hb3 [K07605]
VIM (105530523): vimentin isoform X1 [K07606]
DES (105528071): desmin [K07610]
KRAS (105550009): GTPase KRas [K07827]
NRAS (105554356): GTPase NRas isoform X1 [K07828]
RRAS (105528978): Ras-related protein R-Ras [K07829]
RRAS2 (105553486): ras-related protein R-Ras2 isoform X1 [K07830]
MRAS (105541017): Ras-related protein M-Ras [K07831]
RAC2 (105538902): ras-related C3 botulinum toxin substrate 2 isoform X1 [K07860]
RAC3 (105531520): ras-related C3 botulinum toxin substrate 3 [K07861]
LATS1 (105528779): serine/threonine-protein kinase LATS1 [K08791; EC 2.7.11.1]
LATS2 (105537059): serine/threonine-protein kinase LATS2 [K08791; EC 2.7.11.1]
CSNK1A1 (105543443): casein kinase I isoform alpha isoform X1 [K08957; EC 2.7.11.1]
CSNK1A1L (105548790): casein kinase I isoform alpha-like [K08957; EC 2.7.11.1]
TEAD4 (105529898): transcriptional enhancer factor [K09448]
TEAD1 (105534328): transcriptional enhancer factor [K09448]
TEAD2 (105539153): transcriptional enhancer factor [K09448]
TEAD3 (105544395): transcriptional enhancer factor [K09448]
JUP (105552975): junction plakoglobin [K10056]
MYO1F (105529186): LOW QUALITY PROTEIN: unconventional myosin-If [K10356]
105534648: unconventional myosin-Ih [K10356]
MYO1B (105535214): unconventional myosin-Ib [K10356]
MYO1E (105541928): unconventional myosin-Ie [K10356]
MYO1G (105541969): unconventional myosin-Ig [K10356]
MYO1A (105545557): unconventional myosin-Ia isoform X1 [K10356]
MYO1D (105548694): unconventional myosin-Id [K10356]
MYO1C (105553495): unconventional myosin-Ic isoform X1 [K10356]
MYO7A (105546516): unconventional myosin-VIIa isoform X1 [K10359]
FMN1 (105546024): formin 1 [K10367]
DSP (105546480): desmoplakin [K10381]
PKP1 (105547123): plakophilin 1 [K10387]
PKP2 (105530190): plakophilin-2 [K12642]
ERBIN (105529571): erbb2-interacting protein [K12796]
PPP1R1B (105553069): protein phosphatase 1 regulatory subunit 1B isoform X1 [K15494]
YWHAQ (105528530): 14-3-3 protein theta isoform X1 [K16197]
YWHAZ (105542098): 14-3-3 protein zeta/delta isoform X1 [K16197]
YWHAB (105552102): 14-3-3 protein beta/alpha [K16197]
105553393: LOW QUALITY PROTEIN: 14-3-3 protein beta/alpha [K16197]
YWHAG (105536867): 14-3-3 protein gamma [K16198]
YWHAH (105538952): 14-3-3 protein eta isoform X1 [K16198]
PCDHAC1 (105528360): protocadherin alpha-C1 [K16493]
PCDHA11 (105528361): protocadherin alpha-11 [K16493]
105528362: protocadherin alpha-4 [K16493]
105528363: protocadherin alpha-3 [K16493]
105528365: protocadherin alpha-2 [K16493]
105528387: protocadherin alpha-1 [K16493]
105528389: protocadherin alpha-5-like [K16493]
105528390: protocadherin alpha-7-like [K16493]
105528391: protocadherin alpha-8-like [K16493]
105528392: protocadherin alpha-10-like [K16493]
105528393: LOW QUALITY PROTEIN: protocadherin alpha-10-like [K16493]
105528395: protocadherin alpha-13 [K16493]
PCDHB1 (105528366): protocadherin beta [K16494]
PCDHB2 (105528367): protocadherin beta [K16494]
PCDHB3 (105528368): protocadherin beta [K16494]
PCDHB4 (105528369): protocadherin beta [K16494]
PCDHB8 (105528370): protocadherin beta [K16494]
PCDHB11 (105528371): protocadherin beta [K16494]
105528372: protocadherin beta [K16494]
105528374: protocadherin beta [K16494]
PCDHB14 (105528375): protocadherin beta [K16494]
PCDHB15 (105528376): protocadherin beta [K16494]
PCDHB5 (105528396): protocadherin beta [K16494]
105528397: protocadherin beta [K16494]
105528385: protocadherin gamma subfamily B [K16496]
PCDHGB1 (105528401): protocadherin gamma subfamily B [K16496]
PCDHGB2 (105540310): protocadherin gamma subfamily B [K16496]
PCDHGB3 (105540313): protocadherin gamma subfamily B [K16496]
PCDHGB4 (105540314): protocadherin gamma subfamily B [K16496]
PCDHGB5 (105540316): protocadherin gamma subfamily B [K16496]
105540317: protocadherin gamma subfamily B [K16496]
105534900: protocadherin gamma subfamily C [K16497]
PCDH1 (105534836): protocadherin delta 1 [K16498]
PCDH9 (105535665): protocadherin delta 1 [K16498]
PCDH7 (105549653): protocadherin delta 1 [K16498]
PCDH11X (105550218): protocadherin delta 1 [K16498]
PCDH20 (105553374): protocadherin delta 1 [K16498]
105531794: protocadherin 12/17/18, delta 2 [K16499]
PCDH8 (105532817): protocadherin 12/17/18, delta 2 [K16499]
PCDH12 (105534797): protocadherin 12/17/18, delta 2 [K16499]
PCDH18 (105543655): protocadherin 12/17/18, delta 2 [K16499]
PCDH19 (105544870): protocadherin 12/17/18, delta 2 [K16499, K28837]
PCDH10 (105554439): protocadherin 12/17/18, delta 2 [K16499]
PCDH15 (105532947): protocadherin-15 [K16500]
FAT1 (105540239): protocadherin Fat 1 [K16506]
FAT2 (105543407): protocadherin Fat 2 [K16506]
FAT3 (105550118): protocadherin Fat 3 [K16506]
105532349: protocadherin-16/23 [K16507]
DCHS1 (105533924): protocadherin-16/23 [K16507]
FAT4 (105538393): protocadherin Fat 4 [K16669]
LIMD1 (105540443): LIM domain-containing protein 1 [K16682]
AJUBA (105547175): LIM domain-containing protein ajuba isoform X1 [K16682]
NF2 (105550718): merlin [K16684]
WWC1 (105552256): protein KIBRA [K16685]
SAV1 (105553621): scaffold protein salvador [K16686]
WWTR1 (105534106): WW domain-containing transcription regulator protein 1 [K16820]
ACTR2 (105543538): actin-related protein 2 isoform X1 [K17260]
ROCK2 (105528513): rho-associated protein kinase 2 [K17388; EC 2.7.11.39]
ACTR3 (105532215): actin-related protein 3 isoform X1 [K18584]
ACTR3B (105542678): actin-related protein 3B [K18584]
SHOC2 (105530152): leucine-rich repeat protein SHOC2 [K19613]
ANKRD6 (105542762): ankyrin repeat domain-containing protein 6 [K21435]
USH1C (105548778): LOW QUALITY PROTEIN: harmonin [K21877]
USH1G (105536319): Usher syndrome type-1G protein isoform X1 [K21878]
TMC1 (105528409): transmembrane channel-like protein 1 [K21988]
TMC2 (105535472): transmembrane channel-like protein 2 [K21988]
TMC5 (105536673): transmembrane channel-like protein 5 [K21988]
TMC7 (105536675): transmembrane channel-like protein 7 [K21988]
105537083: transmembrane channel-like protein 4 [K21988]
105539659: LOW QUALITY PROTEIN: transmembrane channel-like protein 4 [K21988]
TMC3 (105542236): transmembrane channel-like protein 3 [K21988]
TMC8 (105545338): transmembrane channel-like protein 8 [K21988]
TMC6 (105545418): transmembrane channel-like protein 6 [K21988]
CDH26 (105548399): cadherin 26 [K22658]
LIMA1 (105527958): LIM domain and actin-binding protein 1 [K23026]
EVL (105547884): Ena/VASP-like protein [K23487]
CTNND2 (105538258): catenin delta-2 [K23491]
CIB2 (105541599): calcium and integrin-binding family member 2 isoform X1 [K23837]
LHFPL1 (105542801): lipoma HMGIC fusion partner-like 1 protein isoform X1 [K23893]
LHFPL5 (105544399): tetraspan membrane protein of hair cell stereocilia [K23893]
LHFPL6 (105546917): lipoma HMGIC fusion partner isoform X1 [K23893]
LHFPL2 (105548268): lipoma HMGIC fusion partner-like 2 protein [K23893]
LHFPL4 (105552817): lipoma HMGIC fusion partner-like 4 protein [K23893]
TMIE (105540420): transmembrane inner ear expressed protein [K23907]
PKP3 (105530805): plakophilin 3 [K28841]
